Organism: Halorubrum aquaticum. Proteins placed by automatic annotation (unreviewed entries).

Sub-pathway: D-glyceraldehyde 3-phosphate and acetaldehyde from 2-deoxy-alpha-D-ribose 1-phosphate
Step 2 of 2: deoxyribose-phosphate aldolase (EC 4.1.2.4). Genes: deoC (SAMN04488066_11323, A0A1I3BJT4)
  2-deoxy-D-ribose 5-phosphate = D-glyceraldehyde 3-phosphate + acetaldehyde [RHEA:12821]

Pathway: 2-deoxy-D-ribose 1-phosphate degradation (carbohydrate degradation) in Halorubrum aquaticum.
